MapMan bin: Photosynthesis > photophosphorylation > cytochrome b6/f complex > Rieske iron-sulfur component PetC
Species: Miscanthus sinensis
Database: MapMan bin assignment (PLAZA 5.0)
Identifier: 1.1.2.3
Parent bin: Photosynthesis > photophosphorylation > cytochrome b6/f complex

Genes assigned to this bin (3):
- Misin17G147700
- Misin07G108500
- Misin16G145300
